# Protein processing in endoplasmic reticulum - Alosa sapidissima (American shad)
KEGG pathway asad04141
Organism: Alosa sapidissima (American shad) (Eukaryotes > Animals > Fishes > other Teleostei)
Genes are placed on KEGG's reference pathway by orthology. The organism may not use every step.
Class: Genetic Information Processing > Folding, sorting and degradation

[Interactions and regulation (reference wiring, genes placed by orthology)]
- sec13/sec31a/sec31b binds sec23a group (sec23a, sec23b, sec24d, sec24b, sec24c, sec24a, si:dkey-13n15.2) and sar1ab/sar1aa/sar1b.
- preb activates sar1ab/sar1aa/sar1b.
- ero1a activates p4hb group (p4hb, pdia4, pdia6, txndc5, 121693553 [PDIA6]).
- bcap31 binds the complex of ssr2/ssr4/121707773 [SSR1] + sec61a1a group (sec61a1a, sec61b, sec61g, 121716160 [SEC61G]).
- 121723392 [SVIP] inhibits ubxn4 group (ubxn4, ubxn6, ubxn8, nsfl1c) and nploc4.
- 121723392 [SVIP] binds vcp.
- ubxn4 group binds vcp.
- nploc4 binds vcp and ufd1l.
- eif2ak3 activates eif2s1b by phosphorylation.
- eif2ak3 activates nfe2l2a.
- eif2s1b activates atf4b/atf4a.
- atf4b/atf4a activates ddit3.
- ddit3 inhibits bcl2a/bcl2b.
- nfe2l2a activates ddit3.
- wfs1b/wfs1a inhibits atf6/atf6b.
- atf6/atf6b activates ddit3.
- ern2/121704890 [ERN1] activates traf2b/traf2a/121680047 [TRAF2] and xbp1.
- traf2b/traf2a/121680047 [TRAF2] activates map3k5/si:ch211-1i11.3.
- xbp1 activates ddit3.
- bcl2a/bcl2b inhibits zgc:153993/121706041 [BAX].
- zgc:153993/121706041 [BAX] activates capn1a group (capn1a, capn1, capn1b, capn8, 121677529 [CAPN1], 121693290 [CAPN1], 121693519 [CAPN1], si:dkeyp-50d11.2, 121684857 [CAPN2], 121685693 [CAPN2], 121719428 [CAPN2], 121719433 [CAPN2]).

[Genes]
- ost4 (121711763): dolichyl-diphosphooligosaccharide---protein glycosyltransferase subunit 4 [K00730]
- mogs (121704350): (RefSeq) mannosyl-oligosaccharide glucosidase [K01228; EC 3.2.1.106]
- 121712001: mannosyl-oligosaccharide 1,2-alpha-mannosidase IA-like [K01230; EC 3.2.1.113]
- man1a1 (121712052): (RefSeq) mannosyl-oligosaccharide 1,2-alpha-mannosidase IA [K01230; EC 3.2.1.113]
- 121720726: mannosyl-oligosaccharide 1,2-alpha-mannosidase IA isoform X1 [K01230; EC 3.2.1.113]
- 121677529: calpain-1 catalytic subunit-like [K01367; EC 3.4.22.52]
- capn1a (121685692): (RefSeq) calpain 1, (mu\/I) large subunit a [K01367; EC 3.4.22.52]
- capn1 (121689412): (RefSeq) calpain-1 catalytic subunit [K01367; EC 3.4.22.52]
- 121693290: calpain-8-like [K01367; EC 3.4.22.52]
- 121693519: calpain-1 catalytic subunit-like [K01367; EC 3.4.22.52]
- si:dkeyp-50d11.2 (121709292): (RefSeq) calpain-1 catalytic subunit [K01367; EC 3.4.22.52]
- capn1b (121719430): (RefSeq) calpain-1 catalytic subunit b [K01367; EC 3.4.22.52]
- ngly1 (121695188): (RefSeq) peptide-N(4)-(N-acetyl-beta- glucosaminyl)asparagine amidase isoform X1 [K01456; EC 3.5.1.52]
- zgc:153993 (121681784): (RefSeq) apoptosis regulator BAX [K02159]
- 121706041: apoptosis regulator BAX-like isoform X1 [K02159]
- bcl2a (121688127): apoptosis regulator Bcl-2 [K02161]
- bcl2b (121704781): apoptosis regulator Bcl-2 [K02161]
- skp1 (121708546): S-phase kinase-associated protein 1 [K03094]
- 121721083: S-phase kinase-associated protein 1 [K03094]
- 121680047: TNF receptor-associated factor 2 [K03173; EC 2.3.2.27]
- traf2b (121680360): (RefSeq) TNF receptor-associated factor 2 isoform X1 [K03173; EC 2.3.2.27]
- traf2a (121714843): (RefSeq) TNF receptor-associated factor 2 [K03173; EC 2.3.2.27]
- eif2s1b (121711361): translation initiation factor 2 subunit 1 [K03237]
- hspa8b (121688846): heat shock protein family A (Hsp70) member 8b isoform X1 [K03283]
- cul1b (121688639): cullin 1 [K03347]
- cul1a (121718047): cullin 1 [K03347]
- 121684857: calpain-2 catalytic subunit-like [K03853; EC 3.4.22.53]
- 121685693: calpain-2 catalytic subunit-like [K03853; EC 3.4.22.53]
- 121719428: calpain-2 catalytic subunit-like isoform X1 [K03853; EC 3.4.22.53]
- capn8 (121719432): (RefSeq) calpain-8 [K03853; EC 3.4.22.53]
- 121719433: calpain-2 catalytic subunit-like [K03853; EC 3.4.22.53]
- rbx1 (121706332): (RefSeq) E3 ubiquitin-protein ligase RBX1 [K03868; EC 2.3.2.32]
- 121712164: heat shock protein HSP 90-alpha 1-like [K04079]
- 121712165: heat shock protein HSP 90-alpha 1-like [K04079]
- atf4b (121705846): cyclic AMP-dependent transcription factor ATF-4 [K04374]
- atf4a (121718204): cyclic AMP-dependent transcription factor ATF-4 [K04374]
- map3k5 (121712156): (RefSeq) mitogen-activated protein kinase kinase kinase 5 isoform X1 [K04426; EC 2.7.11.25]
- si:ch211-1i11.3 (121720425): (RefSeq) mitogen-activated protein kinase kinase kinase 5 isoform X1 [K04426; EC 2.7.11.25]
- mapk10 (121680311): (RefSeq) mitogen-activated protein kinase 10 isoform X1 [K04440; EC 2.7.11.24]
- mapk8a (121685064): (RefSeq) LOW QUALITY PROTEIN: mitogen-activated protein kinase 8 [K04440; EC 2.7.11.24]
- 121694094: mitogen-activated protein kinase 9-like isoform X1 [K04440; EC 2.7.11.24]
- mapk8b (121705182): (RefSeq) mitogen-activated protein kinase 8 isoform X1 [K04440; EC 2.7.11.24]
- mapk9 (121710097): (RefSeq) mitogen-activated protein kinase 9 isoform X1 [K04440; EC 2.7.11.24]
- ddit3 (121706412): DNA damage-inducible transcript 3 [K04452]
- ubqln4 (121721401): ubiquilin [K04523]
- 121706524: ubiquitin-conjugating enzyme E2 J2-like [K04554; EC 2.3.2.23]
- ube2j2 (121713974): (RefSeq) ubiquitin-conjugating enzyme E2 J2 isoform X1 [K04554; EC 2.3.2.23]
- ube2g2 (121698773): (RefSeq) ubiquitin-conjugating enzyme E2 G2 isoform X1 [K04555; EC 2.3.2.23]
- prkn (121685081): (RefSeq) E3 ubiquitin-protein ligase parkin [K04556; EC 2.3.2.31]
- ssr4 (121713235): translocon-associated protein subunit delta [K04571]
- ganabb (121694747): (RefSeq) neutral alpha-glucosidase AB isoform X1 [K05546; EC 3.2.1.207]
- ganaba (121710123): (RefSeq) neutral alpha-glucosidase AB isoform X1 [K05546; EC 3.2.1.207]
- nfe2l2a (121689220): nuclear factor erythroid 2-related factor 2 [K05638]
- ube2d2 (121682048): (RefSeq) ubiquitin-conjugating enzyme E2 D2 isoform X1 [K06689; EC 2.3.2.23]
- ube2d3 (121685889): (RefSeq) ubiquitin-conjugating enzyme E2 D3 [K06689; EC 2.3.2.23]
- 121693826: ubiquitin-conjugating enzyme E2 D2-like isoform X1 [K06689; EC 2.3.2.23]
- ube2d1b (121699757): (RefSeq) ubiquitin-conjugating enzyme E2 D1b [K06689; EC 2.3.2.23]
- 121709455: ubiquitin-conjugating enzyme E2 D2 [K06689; EC 2.3.2.23]
- ube2d4 (121714775): (RefSeq) ubiquitin-conjugating enzyme E2 D4 [K06689; EC 2.3.2.23]
- 121695870: dolichyl-diphosphooligosaccharide--protein glycosyltransferase subunit STT3B-like isoform X1 [K07151; EC 2.4.99.18]
- stt3a (121708560): (RefSeq) dolichyl-diphosphooligosaccharide--protein glycosyltransferase subunit STT3A [K07151; EC 2.4.99.18]
- stt3b (121720928): (RefSeq) dolichyl-diphosphooligosaccharide--protein glycosyltransferase subunit STT3B [K07151; EC 2.4.99.18]
- sec61g (121687981): protein transport protein SEC61 subunit gamma and related proteins [K07342]
- 121716160: protein transport protein SEC61 subunit gamma and related proteins [K07342]
- mbtps2 (121688646): (RefSeq) membrane-bound transcription factor site-2 protease isoform X1 [K07765; EC 3.4.24.85]
- sar1ab (121685505): GTP-binding protein SAR1 [K07953; EC 3.6.5.-]
- sar1aa (121699899): GTP-binding protein SAR1 [K07953; EC 3.6.5.-]
- sar1b (121709959): GTP-binding protein SAR1 [K07953; EC 3.6.5.-]
- pdia8 (121695305): (RefSeq) protein disulfide isomerase family A, member 8 [K08056; EC 5.3.4.1]
- 121720480: protein disulfide-isomerase A3-like [K08056; EC 5.3.4.1]
- pdia3 (121723957): (RefSeq) protein disulfide-isomerase A3 [K08056; EC 5.3.4.1]
- calr (121677690): calreticulin [K08057]
- calr3b (121712231): calreticulin [K08057]
- 121724832: calreticulin [K08057]
- mbtps1 (121723232): (RefSeq) LOW QUALITY PROTEIN: membrane-bound transcription factor site-1 protease [K08653; EC 3.4.21.112]
- 121704890: serine\/threonine-protein kinase\/endoribonuclease IRE1-like [K08852; EC 2.7.11.1, 3.1.26.-]
- ern2 (121718830): (RefSeq) serine\/threonine-protein kinase\/endoribonuclease IRE1 isoform X1 [K08852; EC 2.7.11.1, 3.1.26.-]
- eif2ak3 (121693165): (RefSeq) eukaryotic translation initiation factor 2-alpha kinase 3 isoform X1 [K08860; EC 2.7.11.1]
- xbp1 (121715350): X box-binding protein 1 [K09027]
- atf6b (121696203): cyclic AMP-dependent transcription factor ATF-6 beta [K09049]
- atf6 (121677412): cyclic AMP-dependent transcription factor ATF-6 alpha [K09054]
- sec61b (121721282): protein transport protein SEC61 subunit beta [K09481]
- hyou1 (121708499): hypoxia up-regulated 1 [K09486]
- hspa5 (121679866): (RefSeq) endoplasmic reticulum chaperone BiP [K09490; EC 5.6.1.10]
- 121680660: endoplasmic reticulum chaperone BiP-like [K09490; EC 5.6.1.10]
- dnaja1 (121707827): DnaJ homolog subfamily A member 1 [K09502]
- 121681916: DnaJ homolog subfamily A member 2 [K09503]
- dnaja2b (121723610): DnaJ homolog subfamily A member 2 [K09503]
- dnajb1a (121705574): DnaJ homolog subfamily B member 1 [K09507]
- dnajb1b (121719533): DnaJ homolog subfamily B member 1 [K09507]
- dnajb2 (121695451): DnaJ homolog subfamily B member 2 [K09508]
- dnajb11 (121698512): DnaJ homolog subfamily B member 11 [K09517]
- dnajb12a (121685493): DnaJ homolog subfamily B member 12 [K09518]
- dnajb12b (121699879): DnaJ homolog subfamily B member 12 [K09518]
- dnajc1 (121692932): DnaJ homolog subfamily C member 1 [K09521]
- dnajc3a (121685227): DnaJ homolog subfamily C member 3 [K09523]
- dnajc3b (121690005): DnaJ homolog subfamily C member 3 [K09523]
- dnajc5b (121688108): DnaJ homolog subfamily C member 5 [K09525]
- dnajc5ga (121711060): DnaJ homolog subfamily C member 5 [K09525]
- dnajc5aa (121712952): DnaJ homolog subfamily C member 5 [K09525]
- dnajc5ab (121713025): DnaJ homolog subfamily C member 5 [K09525]
- dnajc10 (121688105): DnaJ homolog subfamily C member 10 [K09530; EC 1.8.4.-]
- sec63 (121712308): translocation protein SEC63 [K09540]
- cryaa (121698309): crystallin, alpha A [K09541]
- cryabb (121708629): crystallin, alpha B [K09542]
- bag1 (121705765): BCL2-associated athanogene 1 [K09555]
- bag2 (121685413): BCL2-associated athanogene 2 [K09556]
- stub1 (121700447): (RefSeq) E3 ubiquitin-protein ligase CHIP [K09561; EC 2.3.2.27]
- hspbp1 (121704598): hsp70-interacting protein [K09562]
- p4hb (121719248): (RefSeq) protein disulfide-isomerase [K09580; EC 5.3.4.1]
- pdia4 (121688642): (RefSeq) protein disulfide-isomerase A4 [K09582; EC 5.3.4.1]
- 121693553: protein disulfide-isomerase A6-like [K09584; EC 5.3.4.1]
- pdia6 (121711093): (RefSeq) protein disulfide-isomerase A6 [K09584; EC 5.3.4.1]
- lman1 (121679882): lectin, mannose-binding 1 [K10080]
- lman2 (121681566): lectin, mannose-binding 2 [K10082]
- edem1 (121707800): ER degradation enhancer, mannosidase alpha-like 1 [K10084]
- edem2 (121713656): ER degradation enhancer, mannosidase alpha-like 2 [K10085]
- si:ch211-282j22.3 (121680691): ER degradation enhancer, mannosidase alpha-like 3 [K10086]
- edem3 (121724997): ER degradation enhancer, mannosidase alpha-like 3 [K10086]
- os9 (121707487): protein OS-9 [K10088]
- fbxo2 (121706944): F-box protein 2 [K10099]
- ube2g1b (121680725): (RefSeq) ubiquitin-conjugating enzyme E2G 1b [K10575; EC 2.3.2.23]
- ube2g1a (121708674): (RefSeq) ubiquitin-conjugating enzyme E2 G1a [K10575; EC 2.3.2.23]
- 121715671: ubiquitin-conjugating enzyme E2 G1-like [K10575; EC 2.3.2.23]
- ube2j1 (121711650): (RefSeq) ubiquitin-conjugating enzyme E2 J1 [K10578; EC 2.3.2.23]
- ube4b (121712924): (RefSeq) ubiquitin conjugation factor E4 B isoform X1 [K10597; EC 2.3.2.27]
- syvn1 (121695083): (RefSeq) E3 ubiquitin-protein ligase synoviolin isoform X1 [K10601; EC 2.3.2.27]
- amfrb (121681162): (RefSeq) E3 ubiquitin-protein ligase AMFR [K10636; EC 2.3.2.36]
- amfra (121723942): (RefSeq) autocrine motility factor receptor a isoform X1 [K10636; EC 2.3.2.36]
- marchf6 (121678294): (RefSeq) E3 ubiquitin-protein ligase MARCH6 [K10661; EC 2.3.2.27]
- 121688637: E3 ubiquitin-protein ligase MARCHF6-like [K10661; EC 2.3.2.27]
- rnf185 (121680787): (RefSeq) E3 ubiquitin-protein ligase RNF185 [K10666; EC 2.3.2.27]
- rnf5 (121695720): (RefSeq) E3 ubiquitin-protein ligase RNF5 [K10666; EC 2.3.2.27]
- rad23b (121680156): UV excision repair protein RAD23 [K10839]
- rad23aa (121719512): UV excision repair protein RAD23 [K10839]
- rad23ab (121724831): UV excision repair protein RAD23 [K10839]
- ero1a (121705884): ERO1-like protein alpha [K10950; EC 1.8.4.-]
- sec61a1a (121707095): protein transport protein SEC61 subunit alpha [K10956]
- derl1 (121720248): Derlin-1 [K11519]
- uggt2 (121685204): UDP-glucose:glycoprotein glucosyltransferase [K11718; EC 2.4.1.-]
- uggt1 (121713855): UDP-glucose:glycoprotein glucosyltransferase [K11718; EC 2.4.1.-]
- atxn3 (121708603): ataxin-3 [K11863; EC 3.4.22.-]
- sec62 (121707878): translocation protein SEC62 [K12275]
- rpn1 (121707494): dolichyl-diphosphooligosaccharide---protein glycosyltransferase subunit 1 (ribophorin I) [K12666]
- rpn2 (121706768): dolichyl-diphosphooligosaccharide---protein glycosyltransferase subunit 2 (ribophorin II) [K12667]
- dad1 (121689597): dolichyl-diphosphooligosaccharide---protein glycosyltransferase subunit DAD1/OST2 [K12668]
- ddost (121712993): dolichyl-diphosphooligosaccharide---protein glycosyltransferase subunit DDOST/WBP1 [K12670]
- 121707773: translocon-associated protein subunit alpha [K13249]
- ssr2 (121695739): translocon-associated protein subunit beta [K13250]
- vcp (121715108): transitional endoplasmic reticulum ATPase isoform X1 [K13525]
- yod1 (121706405): ubiquitin thioesterase OTU1 [K13719; EC 3.1.2.-]
- txndc5 (121688438): (RefSeq) thioredoxin domain-containing protein 5 [K13984; EC 5.3.4.1]
- derl2 (121709451): Derlin-2/3 [K13989]
- ckap4 (121697525): cytoskeleton-associated protein 4 [K13999]
- rrbp1a (121684856): ribosome-binding protein 1 [K14000]
- sil1 (121694853): nucleotide exchange factor SIL1 [K14001]
- preb (121720638): prolactin regulatory element-binding protein [K14003]
- sec13 (121707279): protein transport protein SEC13 [K14004]
- sec31a (121679546): protein transport protein SEC31 [K14005]
- sec31b (121699837): protein transport protein SEC31 [K14005]
- sec23a (121693129): protein transport protein SEC23 [K14006]
- sec23b (121719140): protein transport protein SEC23 [K14006]
- sec24d (121689809): protein transport protein SEC24 [K14007]
- sec24b (121694478): protein transport protein SEC24 [K14007]
- sec24c (121700000): protein transport protein SEC24 [K14007]
- sec24a (121709956): protein transport protein SEC24 [K14007]
- si:dkey-13n15.2 (121715910): protein transport protein SEC24 [K14007]
- erlec1 (121685435): endoplasmic reticulum lectin 1 [K14008]
- bcap31 (121712988): B-cell receptor-associated protein 31 [K14009]
- tram1 (121688607): translocating chain-associated membrane protein 1 [K14010]
- zgc:113278 (121713645): translocating chain-associated membrane protein 1 [K14010]
- ubxn6 (121677448): UBX domain-containing protein 6 [K14011]
- nsfl1c (121712798): UBX domain-containing protein 1 [K14012]
- 121723392: small VCP/p97-interacting protein [K14014]
- nploc4 (121699689): nuclear protein localization protein 4 [K14015]
- ufd1l (121715091): ubiquitin fusion degradation protein 1 [K14016]
- plaa (121690042): phospholipase A-2-activating protein [K14018]
- wfs1b (121682000): wolfamin [K14020]
- wfs1a (121718744): wolfamin [K14020]
- selenos (121682181): selenoprotein S [K14025]
- sel1l (121711126): SEL1 protein [K14026]
- herpud1 (121723810): homocysteine-responsive endoplasmic reticulum-resident ubiquitin-like domain member 1 protein [K14027]
- tusc3 (121677573): (RefSeq) tumor suppressor candidate 3 [K19478]
- magt1 (121695038): (RefSeq) magnesium transporter protein 1 [K19478]
- man1b1a (121680694): (RefSeq) endoplasmic reticulum mannosyl-oligosaccharide 1,2-alpha-mannosidase isoform X1 [K23741; EC 3.2.1.209]
- man1b1b (121715327): (RefSeq) mannosidase, alpha, class 1B, member 1b [K23741; EC 3.2.1.209]
- ubxn4 (121685800): UBX domain-containing protein 1/4 [K24348]
- ubxn8 (121679970): UBX domain-containing protein 8 [K24351]
- ostc (121690281): oligosaccharyltransferase complex subunit OSTC [K26501]
- tmem258 (121724604): transmembrane protein 258 [K26502]
- krtcap2 (121720542): dolichyl-diphosphooligosaccharide--protein glycosyltransferase subunit KCP2 [K28202]
